# Glycosphingolipid biosynthesis - ganglio series - Latimeria chalumnae (coelacanth)
KEGG pathway lcm00604
Organism: Latimeria chalumnae (coelacanth) (Eukaryotes > Animals > Fishes > Coelacanthiformes)
Genes are placed on KEGG's reference pathway by orthology. The organism may not use every step.
Class: Metabolism > Glycan biosynthesis and metabolism

Glycosphingolipid biosynthesis, ganglio series, LacCer => GT3 (module M00069, partly present)
1) Lactosylceramide => GM3. Reaction R05937. No gene is listed for this step.
2) GM3 => GD3. CMP-N-acetylneuraminate + GM3 <=> CMP + GD3 (R05940, EC 2.4.3.8). Catalysed by alpha-N-acetylneuraminate alpha-2,8-sialyltransferase (sialyltransferase 8A): ST8SIA1 (102350065).
3) GD3 => GT3. CMP-N-acetylneuraminate + GD3 <=> CMP + GT3 (R05947, EC 2.4.3.8). Catalysed by alpha-N-acetyl-neuraminate alpha-2,8-sialyltransferase (sialyltransferase 8E): ST8SIA5 (102348634); alpha-N-acetylneuraminate alpha-2,8-sialyltransferase (sialyltransferase 8A): ST8SIA1.

Further reactions
  Lactosylceramide => GA2. UDP-N-acetyl-D-galactosamine + Lactosylceramide <=> UDP + GA2 (R05938, EC 2.4.1.92). Catalysed by (N-Acetylneuraminyl)-galactosylglucosylceramide N-acetylgalactosaminyltransferase: B4GALNT1B (102353417), B4GALNT1 (102354362).
  Asialo-GM1 => GM1b. CMP-N-acetylneuraminate + Asialo-GM1 <=> CMP + GM1b (R05957, EC 2.4.3.2). Catalysed by beta-galactoside alpha-2,3-sialyltransferase (sialyltransferase 4A): st3gal1A (102345200); beta-galactoside alpha-2,3-sialyltransferase (sialyltransferase 4B): ST3GAL2 (102347188), st3gal1B (102363599).
  GM1b => GD1c. CMP-N-acetylneuraminate + GM1b <=> CMP + GD1c (R05958). Catalysed by alpha-N-acetyl-neuraminate alpha-2,8-sialyltransferase (sialyltransferase 8E): ST8SIA5.
  GM1b => GD1a. CMP-N-acetylneuraminate + GM1b <=> CMP + GD1a (R05959, EC 2.4.3.7). Catalysed by N-acetylgalactosaminide alpha-2,6-sialyltransferase (sialyltransferase 7C): ST6GALNAC3 (102356696); N-acetylgalactosaminide alpha-2,6-sialyltransferase (sialyltransferase 7D): ST6GALNAC4 (102363654); N-acetylgalactosaminide alpha-2,6-sialyltransferase (sialyltransferase 7E): ST6GALNAC5A (102357365); N-acetylgalactosaminide alpha-2,6-sialyltransferase (sialyltransferase 7F): ST6GALNAC6 (102345206).
  GM3 => GM2. UDP-N-acetyl-D-galactosamine + GM3 <=> UDP + GM2 (R05939, EC 2.4.1.92). Catalysed by (N-Acetylneuraminyl)-galactosylglucosylceramide N-acetylgalactosaminyltransferase: B4GALNT1B, B4GALNT1.
  GM1 => GD1a. CMP-N-acetylneuraminate + GM1 <=> CMP + GD1a (R05942, EC 2.4.3.2). Catalysed by beta-galactoside alpha-2,3-sialyltransferase (sialyltransferase 4A): st3gal1A; beta-galactoside alpha-2,3-sialyltransferase (sialyltransferase 4B): ST3GAL2, st3gal1B.
  GD1a => GT1a. CMP-N-acetylneuraminate + GD1a <=> CMP + GT1a (R05943, EC 2.4.3.-). Catalysed by alpha-N-acetyl-neuraminate alpha-2,8-sialyltransferase (sialyltransferase 8E): ST8SIA5.
  GD1a => GT1aalpha. CMP-N-acetylneuraminate + GD1a <=> CMP + GT1aalpha (R05945). Catalysed by N-acetylgalactosaminide alpha-2,6-sialyltransferase (sialyltransferase 7F): ST6GALNAC6.
  GM1 => GM2. GM1 + H2O <=> GM2 + D-Galactose (R06010, EC 3.2.1.23). Catalysed by beta-galactosidase: GLB1 (102357279).
  GM2 => GM3. GM2 + H2O <=> GM3 + N-Acetyl-D-galactosamine (R06004, EC 3.2.1.52). Catalysed by hexosaminidase: HEXB (102348190).
  GD3 => GD2. UDP-N-acetyl-D-galactosamine + GD3 <=> UDP + GD2 (R05946, EC 2.4.1.92). Catalysed by (N-Acetylneuraminyl)-galactosylglucosylceramide N-acetylgalactosaminyltransferase: B4GALNT1B, B4GALNT1.
  GD1b => GT1b. CMP-N-acetylneuraminate + GD1b <=> CMP + GT1b (R05949, EC 2.4.3.2). Catalysed by beta-galactoside alpha-2,3-sialyltransferase (sialyltransferase 4A): st3gal1A; beta-galactoside alpha-2,3-sialyltransferase (sialyltransferase 4B): ST3GAL2, st3gal1B.
  GT1b => GQ1b. CMP-N-acetylneuraminate + GT1b <=> CMP + GQ1b (R05950, EC 2.4.99.-). Catalysed by alpha-N-acetyl-neuraminate alpha-2,8-sialyltransferase (sialyltransferase 8E): ST8SIA5.
  GT1b => GQ1balpha. CMP-N-acetylneuraminate + GT1b <=> CMP + GQ1balpha (R05951). Catalysed by N-acetylgalactosaminide alpha-2,6-sialyltransferase (sialyltransferase 7F): ST6GALNAC6.
  GT3 => GT2. UDP-N-acetyl-D-galactosamine + GT3 <=> UDP + GT2 (R05952, EC 2.4.1.92). Catalysed by (N-Acetylneuraminyl)-galactosylglucosylceramide N-acetylgalactosaminyltransferase: B4GALNT1B, B4GALNT1.

Other genes on the map
  SLC33A1 (102354281): MFS transporter, PAT family, solute carrier family 33 (acetyl-CoA transportor), member 1 [K03372; EC 2.3.1.-]
